Transferases: transferring one-carbon groups (EC 2.1) in the metabolic network bigg_iAM_Pf480 of Plasmodium falciparum (isolate 3D7)

- Tetrahydrofolate aminomethyltransferase (THFAT): (6R)-5,10-methenyltetrahydrofolate + H2O => (6S)-5-formyl-5,6,7,8-tetrahydrofolate + H(+) [cytoplasm]. Genes: PF3D7_1344000 or GCVT or PF3D7_1452200. EC 2.1.2.10
- Glycine hydroxymethyltransferase, reversible (GHMT2r): (6S)-5,6,7,8-tetrahydrofolate + L-serine <=> (6R)-5,10-methylene-5,6,7,8-tetrahydrofolate + glycine + H2O [cytoplasm]. Genes: PF3D7_1235600 or PF3D7_1456100. EC 2.1.2.1
- Glycine hydroxymethyltransferase reversible mitochondrial (GHMT2rm): (6S)-5,6,7,8-tetrahydrofolate + L-serine <=> (6R)-5,10-methylene-5,6,7,8-tetrahydrofolate + glycine + H2O [mitochondrion]. Genes: PF3D7_1235600 or PF3D7_1456100. EC 2.1.2.1
- Glycinehydroxymethyltransferase,reversible,apicoplast (GHMT2rc): (6S)-5,6,7,8-tetrahydrofolate + L-serine <=> (6R)-5,10-methylene-5,6,7,8-tetrahydrofolate + glycine + H2O [chloroplast]. Genes: PF3D7_1235600 or PF3D7_1456100. EC 2.1.2.1
- Glycine cleavage system mitochondrial (GLYCLm): (6S)-5,6,7,8-tetrahydrofolate + NAD(+) + glycine => NADH + (6R)-5,10-methylene-5,6,7,8-tetrahydrofolate + CO2 + NH4(+) [mitochondrion]. Genes: (LPD1 and GCVT and GCVH) or (LPD1 and GCVH and PF3D7_1452200). EC 2.1.2.10, 1.8.1.4
- Thymidylate synthase (TMDS): (6R)-5,10-methylene-5,6,7,8-tetrahydrofolate + dUMP => dTMP + 7,8-dihydrofolate [cytoplasm]. Genes: DHFR-TS. EC 2.1.1.45
- DNA (cytosine-5-)-methyltransferase (DNAMTn2r): S-adenosyl-L-homocysteine + DNA 5-methylcytosine <=> S-adenosyl-L-methionine + DNA [cytoplasm]. Genes: DNMT or PF3D7_1303100. EC 2.1.1.37
- Homocysteine S-methyltransferase (HCYSMT): S-adenosyl-L-methionine + L-homocysteine => S-adenosyl-L-homocysteine + H(+) + L-methionine [cytoplasm]. Genes: PF3D7_1233700. EC 2.1.1.10
- 2-octaprenyl-6-hydroxyphenol methylase(mitochondrial) (OHPHMm): S-adenosyl-L-methionine + 2-Octaprenyl-6-hydroxyphenol => S-adenosyl-L-homocysteine + 2-Octaprenyl-6-methoxyphenol + H(+) [mitochondrion]. Genes: PF3D7_0916600 or COQ3. EC 2.1.1.222
- 2-Octaprenyl-6-methoxy-benzoquinol methylase,mitochondrial (OMBZLMm): S-adenosyl-L-methionine + 2-Octaprenyl-6-methoxy-1,4-benzoquinol => S-adenosyl-L-homocysteine + 2-Octaprenyl-3-methyl-6-methoxy- 1,4-benzoquinol + H(+) [mitochondrion]. Genes: PF3D7_1455200 or PF3D7_0407100 or COQ5. EC 2.1.1.201
- 3-Dimethylubiquinonol3-methyltransferase(mitochondrial) (DMQMTm): S-adenosyl-L-methionine + 2-Octaprenyl-3-methyl-5-hydroxy-6-methoxy-1,4-benzoquinol => S-adenosyl-L-homocysteine + ubiquinol-8 + H(+) [mitochondrion]. Genes: PF3D7_0916600 or COQ3. EC 2.1.1.64
- Aspartate carbamoyltransferase (ASPCT): L-aspartate + carbamoyl phosphate => N-carbamoyl-L-aspartate + H(+) + phosphate [cytoplasm]. Genes: ATCase. EC 2.1.3.2
